RNA processing > RNA 3'-end processing > mRNA polyadenylation > Cleavage Factor II (CF-IIm) complex > component Pcf11
Zostera marina, MapMan bin assignment (PLAZA 5.0)

Identifier: 16.3.1.5.2
Parent bin: RNA processing > RNA 3'-end processing > mRNA polyadenylation > Cleavage Factor II (CF-IIm) complex

Genes assigned to this bin (2):
- Zosma05g04920
- Zosma03g31830
